Organism: Coffea canephora
Source: MapMan bin assignment (PLAZA 5.0)

Genes assigned to this bin (19):
Cc04_g10740, Cc09_g01370, Cc01_g17310, Cc05_g14920, Cc03_g07230, Cc09_g01390, Cc07_g03040, Cc11_g16200, Cc07_g00190, Cc09_g01400, Cc07_g03030, Cc02_g38080, Cc04_g15470, Cc09_g01410, Cc09_g01380, Cc06_g04480, Cc11_g13410, Cc00_g27280, Cc04_g02160

MapMan bin: Cell wall organisation > pectin > modification and degradation > pectate lyase
Identifier: 21.3.5.2
Parent bin: Cell wall organisation > pectin > modification and degradation
